Pentose and glucuronate interconversions in Bacteroides uniformis ERR2221138
Subsystem of AGORA2 Bacteroides uniformis ERR2221138, a genome-scale metabolic model of Bacteroides uniformis ERR2221138, version 2.01. It holds 12 reactions and 12 genes.

reaction | equation | compartment | EC | gene rule | PMID
A5PISO: arabinose-5-phosphate isomerase | D-ribulose 5-phosphate(2-) <-> D-Arabinose 5-phosphate | cytosol | 5.3.1.13 | ERR2221138.contigs.RAST.CDS.2553 | -
ALTRH: altronate hydrolase | D-Altronate -> 2-Dehydro-3-deoxy-D-gluconate + H2O | cytosol | 4.2.1.7 | ERR2221138.contigs.RAST.CDS.301 | -
DDGLK: 2-dehydro-3-deoxygluconokinase | 2-Dehydro-3-deoxy-D-gluconate + ATP -> 2-Dehydro-3-deoxy-D-gluconate 6-phosphate + ADP + H+ | cytosol | 2.7.1.178, 2.7.1.45 | ERR2221138.contigs.RAST.CDS.304 | -
ARAI: L-arabinose isomerase | L-arabinose <-> L-Ribulose | cytosol | 5.3.1.4 | ERR2221138.contigs.RAST.CDS.1302 | -
GUI1: glucuronate isomerase (D-glucuronate) | D-glucuronate <-> D-Fructuronate | cytosol | 5.3.1.12 | ERR2221138.contigs.RAST.CDS.3045 | -
MANAO: Mannonate oxidoreductase | D-Mannonate + NAD+ <-> D-Fructuronate + H+ + NADH | cytosol | 1.1.1.57 | ERR2221138.contigs.RAST.CDS.2544 | -
GUI2: glucuronate isomerase (D-galacturonate) | D-Galacturonate <-> D-Tagaturonate | cytosol | 5.3.1.12 | ERR2221138.contigs.RAST.CDS.3045 | -
TAGURr: tagaturonate reductase | D-Altronate + NAD+ <-> H+ + NADH + D-Tagaturonate | cytosol | 1.1.1.58 | ERR2221138.contigs.RAST.CDS.3047 | -
MNNH: D-mannonate hydrolyase | D-Mannonate -> 2-Dehydro-3-deoxy-D-gluconate + H2O | cytosol | 4.2.1.8 | ERR2221138.contigs.RAST.CDS.2545 or ERR2221138.contigs.RAST.CDS.3376 | -
RBP4E: L-ribulose-phosphate 4-epimerase | L-Ribulose 5-phosphate <-> D-xylulose 5-phosphate(2-) | cytosol | 5.1.3.4 | ERR2221138.contigs.RAST.CDS.1303 | -
RMK2: Rhamnulokinase | ATP + L-xylulose <-> ADP + H+ + L-Xylulose 1-phosphate | cytosol | 2.7.1.5 | ERR2221138.contigs.RAST.CDS.2081 | -
XYLI1: xylose isomerase | aldehydo-D-xylose <-> D-xylulose | cytosol | 5.3.1.5 | ERR2221138.contigs.RAST.CDS.3019 | -

Genes: ERR2221138.contigs.RAST.CDS.2553, ERR2221138.contigs.RAST.CDS.301, ERR2221138.contigs.RAST.CDS.1302, ERR2221138.contigs.RAST.CDS.304, ERR2221138.contigs.RAST.CDS.3045, ERR2221138.contigs.RAST.CDS.2544, ERR2221138.contigs.RAST.CDS.2545, ERR2221138.contigs.RAST.CDS.3376, ERR2221138.contigs.RAST.CDS.1303, ERR2221138.contigs.RAST.CDS.2081, ERR2221138.contigs.RAST.CDS.3047, ERR2221138.contigs.RAST.CDS.3019